# Integrin signaling - Microplitis demolitor
KEGG pathway mdl04518
Organism: Microplitis demolitor (Eukaryotes > Animals > Insects > Hymenoptera)
Projected from a reference pathway through KEGG orthologs, so not all of it need apply to this organism.

Interactions and regulation (reference wiring, genes placed by orthology):
  Key: -> activation, -| inhibition, => induced expression, =| repressed expression, --- binding, -+- dissociation, ..> indirect effect, -/- lost interaction, ... state change.
  wb group (wb, LanA, LanB1, LanB2) -> mys/103578785 [ITGB1]
  Col4a1/103570945 [COL4A] -> mys/103578785 [ITGB1]
  wb group -> mys/103578785 [ITGB1]
  Col4a1/103570945 [COL4A] -> mys/103578785 [ITGB1]
  wb group -> mys/103578785 [ITGB1]
  Tsp -> mys/103578785 [ITGB1]
  wb group -> mys/103578785 [ITGB1]
  Tsp -> mys/103578785 [ITGB1]
  Col4a1/103570945 [COL4A] -> mys/103578785 [ITGB1]
  Col4a1/103570945 [COL4A] -> mys/103578785 [ITGB1]
  wb group -> the complex of mys/103578785 [ITGB1] + mew
  Tsp -> the complex of mys/103578785 [ITGB1] + 103575390 [ITGA4]
  Col4a1 group (Col4a1, Tsp, wb, LanA, LanB1, LanB2, 103570945 [COL4A]) -> the complex of mys/103578785 [ITGB1] + mew/103575390 [ITGA4]/103576691 [ITGA9]
  the complex of mys/103578785 [ITGB1] + mew/103575390 [ITGA4]/103576691 [ITGA9] -> jbug/cher; rhea; Vinc; Pax; Actn; 103573199 [FERMT2]; the complex of parvin + stck + Ilk; Fak; Src64B
  Pax -> Arp1 group (Arp1, 103576801 [ACTB_G1], 103576802 [ACTB_G1], 103580073 [ACTB_G1])
  Vinc -> Arp1 group
  rhea -> Arp1 group
  jbug/cher -> Arp1 group
  the complex of parvin + stck + Ilk -> Arp1 group
  Actn -> Arp1 group
  Src64B -> Pi3K21B/Pi3K92E
  Pi3K21B/Pi3K92E -> Akt (indirect effect)
  Akt -> Tor (phosphorylation)
  Fak -> Pi3K21B/Pi3K92E
  Ilk -| 103568284 [GSK3B] (phosphorylation)
  Ilk -> Akt (phosphorylation)
  103568284 [GSK3B] -| 103569772 [CTNNB1] (phosphorylation)
  103569772 [CTNNB1] -> CycD (indirect effect)
  Mtl/Rac1/103570558 [RAC1] -> Arp1 group (indirect effect)
  Cdc42 -> Arp1 group (indirect effect)
  Egfr/Pvr --- dock
  dock --- stck

Genes:
  103570945: collagen alpha-1(IV) chain [K06237]
  Col4a1 (103570946): collagen alpha-2(IV) chain [K06237]
  wb (103569836): laminin subunit alpha-1 isoform X1 [K05637]
  LanA (103577923): laminin subunit alpha [K06240]
  LanB1 (103568562): laminin subunit beta-1 [K05636]
  LanB2 (103579835): laminin subunit gamma-1 [K05635]
  103578785: integrin beta-PS-like [K05719]
  mys (103579242): integrin beta-PS [K05719]
  Tsp (103577865): cartilage oligomeric matrix protein [K04659]
  mew (103572177): integrin alpha-PS1 isoform X1 [K06583]
  103576691: integrin alpha-PS4-like isoform X1 [K06585]
  103575390: integrin alpha-PS3-like [K06483]
  jbug (103569203): filamin-A [K04437]
  cher (103574099): filamin-A isoform X1 [K04437]
  rhea (103580400): talin-2 isoform X1 [K06271]
  Pax (103575940): leupaxin isoform X1 [K05760]
  Vinc (103573814): vinculin isoform X1 [K05700]
  Actn (103571495): alpha-actinin, sarcomeric isoform X1 [K05699]
  103573199: unc-112-related protein [K17083]
  parvin (103573477): beta-parvin [K06275]
  Ilk (103572637): integrin-linked protein kinase [K06272; EC 2.7.11.1]
  stck (103570731): LIM and senescent cell antigen-like-containing domain protein 1 isoform X1 [K23354]
  Arp1 (103573976): actin-5C [K05692]
  103576801: actin-85C [K05692]
  103576802: actin, muscle isoform X1 [K05692]
  103580073: actin, clone 403-like [K05692]
  103570558: ras-like GTP-binding protein RhoL [K04392]
  Mtl (103573262): ras-related C3 botulinum toxin substrate 1 [K04392]
  Rac1 (103573522): ras-related protein Rac1 [K04392]
  Cdc42 (103575682): cdc42 homolog [K04393]
  103568284: glycogen synthase kinase-3 beta isoform X4 [K03083; EC 2.7.11.26]
  103569772: armadillo segment polarity protein isoform X1 [K02105]
  CycD (103571676): G1/S-specific cyclin-D2 [K10151]
  Akt (103579801): RAC-gamma serine/threonine-protein kinase isoform X2 [K04456; EC 2.7.11.1]
  Tor (103576490): serine/threonine-protein kinase mTOR [K07203; EC 2.7.11.1]
  Fak (103577529): uncharacterized protein LOC103577529 [K05725; EC 2.7.10.2]
  Src64B (103579737): tyrosine-protein kinase Src64B isoform X1 [K05704; EC 2.7.10.2]
  Pi3K92E (103576066): phosphatidylinositol 4,5-bisphosphate 3-kinase catalytic subunit delta isoform [K00922; EC 2.7.1.153]
  Pi3K21B (103580680): uncharacterized protein LOC103580680 isoform X1 [K02649]
  Egfr (103576901): epidermal growth factor receptor isoform X1 [K04361; EC 2.7.10.1]
  Pvr (103570507): vascular endothelial growth factor receptor 1-like [K05096; EC 2.7.10.1]
  dock (103571431): cytoplasmic protein NCK1 isoform X2 [K19862]
